Sesquiterpenoid and triterpenoid biosynthesis - Diospyros lotus (date-plum)
KEGG pathway dlt00909
Organism: Diospyros lotus (date-plum) (Eukaryotes > Plants > Eudicots > Ebony family)
Derived from the reference map by orthology, which does not show that the pathway is active here.
Only part of this genome's gene assignments is listed here.
Class: Metabolism > Metabolism of terpenoids and polyketides

Sesquiterpenoids (C15 terpenoids) are a group of terpenoids consisting of three isoprene units. They are derive from farnesyl diphosphate (FPP) and can be cyclized to produce various skeletal structures. Sesquiterpenoid biosynthesis begins with the loss of diphosphate from FPP under the action of sesquiterpene synthesis enzymes, generating an allylic cation that is highly susceptible to intramolecular attacks. Cyclization of the farnesyl cation may take place onto either of the remaining double bonds with the result that 6-, 10-, or 11-membered rings may be formed. Many sesquiterpenoids have been isolated from plants, fungi, marine organisms, and Streptomyces species. This map shows a few examples of acyclic and cyclic sesquiterpenoids.

Reactions:
* trans,trans-Farnesyl diphosphate => Presqualene diphosphate. 2 trans,trans-Farnesyl diphosphate <=> Diphosphate + Presqualene diphosphate (R00702, EC 2.5.1.21). Catalysed by farnesyl-diphosphate farnesyltransferase: 127801377.
* Presqualene diphosphate => Squalene. Presqualene diphosphate + NADPH + H+ <=> Diphosphate + Squalene + NADP+ (R02872, EC 2.5.1.21). Catalysed by farnesyl-diphosphate farnesyltransferase: 127801377.
* (S)-2,3-Epoxysqualene <=> Lupeol (R06466, EC 5.4.99.41). Catalysed by lupeol synthase: 127802689.
* (S)-2,3-Epoxysqualene <=> beta-Amyrin (R06469, EC 5.4.99.39). Catalysed by beta-amyrin synthase: 127792801.
* trans,trans-Farnesyl diphosphate => (-)-Germacrene D. trans,trans-Farnesyl diphosphate <=> (-)-Germacrene D + Diphosphate (R07648, EC 4.2.3.75). Catalysed by (-)-germacrene D synthase: 127789085, 127792158, 127792216, 127798934, 127799093, 127812846.
* (2E,6E)-Farnesol => 2-trans,6-trans-Farnesal. (2E,6E)-Farnesol + NAD+ <=> 2-trans,6-trans-Farnesal + NADH + H+ (R10412, EC 1.1.1.354). Catalysed by NAD+-dependent farnesol dehydrogenase: 127807463.
